A KEGG organism pathway
Organism: Roseinatronobacter sp. S2 (Prokaryotes > Bacteria > Alphaproteobacteria > Roseinatronobacter)
Genes are placed on KEGG's reference pathway by orthology. The organism may not use every step.

Reaction sequence 1 (genes listed for only part of it):
(1) D-Erythrose 4-phosphate <=> 4-Phospho-D-erythronate. Reaction R01825. No gene is listed for this step.
(2) 4-Phospho-D-erythronate <=> 2-Oxo-3-hydroxy-4-phosphobutanoate. Reaction R04210. No gene is listed for this step.
(3) 2-Oxo-3-hydroxy-4-phosphobutanoate <=> O-Phospho-4-hydroxy-L-threonine. O-Phospho-4-hydroxy-L-threonine + 2-Oxoglutarate <=> 2-Oxo-3-hydroxy-4-phosphobutanoate + L-Glutamate (R05085, EC 2.6.1.52). Catalysed by phosphoserine aminotransferase: P8S53_02140.
(4) O-Phospho-4-hydroxy-L-threonine => 2-Amino-3-oxo-4-phosphonooxybutyrate. O-Phospho-4-hydroxy-L-threonine + NAD+ <=> 2-Amino-3-oxo-4-phosphonooxybutyrate + NADH + H+ (R05681, EC 1.1.1.262). Catalysed by 4-hydroxythreonine-4-phosphate dehydrogenase: pdxA (P8S53_08500).
(5) 2-Amino-3-oxo-4-phosphonooxybutyrate => 3-Amino-2-oxopropyl phosphate. 2-Amino-3-oxo-4-phosphonooxybutyrate <=> 3-Amino-2-oxopropyl phosphate + CO2 (R07406, EC 1.1.1.262). Catalysed by 4-hydroxythreonine-4-phosphate dehydrogenase: pdxA.
(6) 3-Amino-2-oxopropyl phosphate => Pyridoxine phosphate. 3-Amino-2-oxopropyl phosphate + 1-Deoxy-D-xylulose 5-phosphate <=> Pyridoxine phosphate + Orthophosphate + 2 H2O (R05838, EC 2.6.99.2). Catalysed by pyridoxine 5-phosphate synthase: P8S53_07575.
(7) Pyridoxine phosphate => Pyridoxal phosphate. Pyridoxine phosphate + Oxygen <=> Hydrogen peroxide + Pyridoxal phosphate (R00278, EC 1.4.3.5). Catalysed by pyridoxamine 5'-phosphate oxidase: pdxH (P8S53_08650).

Further reactions:
O-Phospho-4-hydroxy-L-threonine => 4-Hydroxy-L-threonine. O-Phospho-4-hydroxy-L-threonine + H2O <=> 4-Hydroxy-L-threonine + Orthophosphate (R05086, EC 4.2.3.1). Catalysed by threonine synthase: thrC (P8S53_01205).
Pyridoxine <=> Pyridoxal. Pyridoxine + Oxygen <=> Pyridoxal + Hydrogen peroxide (R01711, EC 1.4.3.5). Catalysed by pyridoxamine 5'-phosphate oxidase: pdxH.
Pyridoxamine phosphate => Pyridoxal phosphate. Pyridoxamine phosphate + H2O + Oxygen <=> Pyridoxal phosphate + Ammonia + Hydrogen peroxide (R00277, EC 1.4.3.5). Catalysed by pyridoxamine 5'-phosphate oxidase: pdxH.
Pyridoxamine <=> Pyridoxal. Pyridoxamine + H2O + Oxygen <=> Pyridoxal + Ammonia + Hydrogen peroxide (R01710, EC 1.4.3.5). Catalysed by pyridoxamine 5'-phosphate oxidase: pdxH.

This pathway is Vitamin B6 metabolism - Roseinatronobacter sp. S2.
KEGG pathway pbae00750
Class: Metabolism > Metabolism of cofactors and vitamins
